One subsystem of EMBL GEMs Roseinatronobacter thiooxidans ALG1, a genome-scale metabolic model of Roseinatronobacter thiooxidans ALG1: 79 reactions and 70 genes.
The model file names no subsystems; reactions are grouped by the subsystem or pathway that their identifiers have in BiGG, VMH, KEGG or MetaCyc, so a group may be only a fragment of its pathway.

reaction | equation | compartment | EC | gene rule | PMID
Arabinose-5-phosphate isomerase | D-Ribulose 5-phosphate <-> D-Arabinose 5-phosphate | cytosol | 5.3.1.13 | WP_084386262.1 | -
N-acetylmuramate 6-phosphate hydrolase | N-acetylmuramate 6-phosphate + H2O -> N-Acetyl-D-glucosamine 6-phosphate + D-Lactate | cytosol | 4.2.1.126 | WP_071468106.1 | -
N-acetylglucosamine-6-phosphate deacetylase | N-Acetyl-D-glucosamine 6-phosphate + H2O -> Acetate + D-Glucosamine 6-phosphate | cytosol | 3.5.1.25 | WP_071468107.1 | -
Alcohol dehydrogenase (glycerol) | D-Glyceraldehyde + H+ + NADH <-> Glycerol + NAD+ | cytosol | 1.1.1.72 | WP_071470515.1 | -
Glycerol kinase | ATP + Glycerol -> ADP + Glycerol 3-phosphate + H+ | cytosol | 2.7.1.30 | WP_071469268.1 | -
Glycerol-3-phosphate dehydrogenase (NADP) | Glycerol 3-phosphate + NADP+ <-> Dihydroxyacetone phosphate + H+ + NADPH | cytosol | 1.1.1.94 | WP_071469709.1 | -
Tagatose-bisphosphate aldolase | D-Tagatose 1,6-biphosphate <-> Dihydroxyacetone phosphate + Glyceraldehyde 3-phosphate | cytosol | 4.1.2.40 | - | -
2-dehydro-3-deoxy-6-phosphogalactonate aldolase | 2-Dehydro-3-deoxy-D-galactonate 6-phosphate <-> Glyceraldehyde 3-phosphate + Pyruvate | cytosol | 4.1.2.55 | - | -
Aldehyde dehydrogenase (butanal, NAD) | Butanal + H2O + NAD+ -> Butyrate (n-C4:0) + 2 H+ + NADH | cytosol | - | WP_071468232.1 | -
L-fucose isomerase | D Arabinose <-> D-Ribulose | cytosol | 5.3.1.3 | WP_071468074.1 | -
L-arabinose isomerase | L-Arabinose <-> L-Ribulose | cytosol | 5.3.1.4 | - | -
L-ribulokinase (L-ribulose) | ATP + L-Ribulose -> ADP + H+ + L-Ribulose 5-phosphate | cytosol | 2.7.1.16 | - | -
L-ribulose-phosphate 4-epimerase | L-Ribulose 5-phosphate <-> D-Xylulose 5-phosphate | cytosol | 5.1.3.4 | WP_071467947.1 | -
3,5-cyclic-nucleotide phosphodiesterase | H2O + Cyclic diguanosine monophosphate -> H+ + 5-Phosphoguanylyl(3->5)guanosine | cytosol | - | WP_071468236.1 or WP_071469621.1 or WP_071470043.1 or WP_071470720.1 or WP_071471023.1 | -
Cytidine hydrolase | Cytidine + H2O -> Cytosine + D-Ribose | cytosol | 3.2.2.8 | WP_071468952.1 | -
Ribokinase | ATP + D-Ribose -> ADP + H+ + Alpha-D-Ribose 5-phosphate | cytosol | 2.7.1.15 | WP_071468072.1 | -
Phosphopentomutase | Alpha-D-Ribose 1-phosphate <-> Alpha-D-Ribose 5-phosphate | cytosol | 5.4.2, 5.4.2.2, 5.4.2.7 | WP_071469135.1 or WP_071470456.1 | -
Deoxyribokinase | ATP + Deoxyribose -> 2-Deoxy-D-ribose 5-phosphate + ADP + H+ | cytosol | 2.7.1.15 | WP_071468072.1 | -
Deoxyribose-phosphate aldolase | 2-Deoxy-D-ribose 5-phosphate -> Acetaldehyde + Glyceraldehyde 3-phosphate | cytosol | 4.1.2.4 | WP_071468231.1 | -
Aldehyde dehydrogenase (acetaldehyde, NAD) | Acetaldehyde + H2O + NAD+ -> Acetate + 2 H+ + NADH | cytosol | 1.2.1.5 | WP_071468232.1 or WP_071471025.1 | -
Phosphopentomutase 2 (deoxyribose) | 2-Deoxy-D-ribose 1-phosphate <-> 2-Deoxy-D-ribose 5-phosphate | cytosol | 5.4.2.7 | WP_071470456.1 | -
D(-)-tartrate dehydratase | D-tartrate -> H2O + Oxaloacetate | cytosol | 4.2.1.81 | WP_071471039.1 | -
Fatty acid oxidation (Butanoyl-CoA ) | Butanoyl-CoA + FAD + H2O + NAD+ -> Acetoacetyl-CoA + FADH2 + H+ + NADH | cytosol | - | WP_071468067.1 and WP_071468069.1 | -
Formyl-CoA Transferase | Formyl-CoA + Oxalate <-> Formate + Oxalyl-CoA | cytosol | 2.8.3.16 | WP_071468712.1 or WP_071471075.1 | -
Galactonate dehydratase | D-Galactonate -> 2-Dehydro-3-deoxy-D-galactonate + H2O | cytosol | 4.2.1.6 | WP_071468265.1 | -
2-dehydro-3-deoxygalactonokinase | 2-Dehydro-3-deoxy-D-galactonate + ATP -> 2-Dehydro-3-deoxy-D-galactonate 6-phosphate + ADP + H+ | cytosol | 2.7.1.58 | WP_071468105.1 | -
Galactitol-1-phosphate dehydrogenase | Galactitol 1-phosphate + NAD+ <-> H+ + NADH + D-Tagatose 6-phosphate | cytosol | 1.1.1.251, 1.1.1. | WP_084386073.1 | -
Phosphofructokinase | ATP + D-Tagatose 6-phosphate -> ADP + H+ + D-Tagatose 1,6-biphosphate | cytosol | 2.7.1.56 | WP_071470447.1 | -
Glucuronate isomerase (D-glucuronate) | D-Glucuronate <-> D-Fructuronate | cytosol | 5.3.1.12 | - | -
Mannonate oxidoreductase | D-Mannonate + NAD+ <-> D-Fructuronate + H+ + NADH | cytosol | 1.1.1.57 | WP_071470062.1 | -
Hydroxypyruvate reductase (NADH) | H+ + Hydroxypyruvate + NADH -> (R)-Glycerate + NAD+ | cytosol | 1.1.1.81 | WP_071467957.1 or WP_071468989.1 or WP_071469059.1 or WP_071470312.1 or WP_071470841.1 or WP_071471073.1 | -
Tartronate semialdehyde reductase | 2-Hydroxy-3-oxopropanoate + H+ + NADH <-> (R)-Glycerate + NAD+ | cytosol | 1.1.1.60 | WP_071469264.1 | -
Hydroxypyruvate reductase (NADPH) | H+ + Hydroxypyruvate + NADPH -> (R)-Glycerate + NADP+ | cytosol | 1.1.1.81 | WP_071468989.1 or WP_071470312.1 | -
Ketoinositol reductase | Myo-Inositol + NADP+ <-> H+ + NADPH + 2-Inosose | cytosol | - | WP_071469111.1 | -
Lactaldehyde dehydrogenase | H2O + L-Lactaldehyde + NAD+ -> 2 H+ + L-Lactate + NADH | cytosol | 1.2.1.22 | WP_071468232.1 or WP_071470515.1 | -
2-methylcitrate dehydratase | 2-Methylcitrate -> Cis-2-Methylaconitate + H2O | cytosol | 4.2.1.79 | - | -
2-methylisocitrate dehydratase | Cis-2-Methylaconitate + H2O <-> Methylisocitrate | cytosol | 4.2.1.99 | WP_071468845.1 | -
Maltodextrin glucosidase (maltoheptaose) | H2O + Maltoheptaose -> D-Glucose + Maltohexaose | cytosol | 3.2.1.20 | WP_071468759.1 | -
Xylose isomerase | D-Glucose <-> D-Fructose | cytosol | 5.3.1.5 | WP_071468401.1 | -
Hexokinase (D-fructose:ATP) | ATP + D-Fructose -> ADP + D-Fructose 6-phosphate + H+ | cytosol | 2.7.1.4 | WP_084386183.1 | -
Maltodextrin glucosidase (maltohexaose) | H2O + Maltohexaose -> D-Glucose + Maltopentaose | cytosol | 3.2.1.20 | WP_071468759.1 | -
Maltodextrin glucosidase (maltopentaose) | H2O + Maltopentaose -> D-Glucose + Maltotetraose | cytosol | 3.2.1.74 | WP_071468759.1 | -
Maltodextrin glucosidase (maltotetraose) | H2O + Maltotetraose -> D-Glucose + Maltotriose | cytosol | - | WP_071468759.1 | -
Maltodextrin glucosidase (maltotriose) | H2O + Maltotriose -> D-Glucose + Maltose | cytosol | 3.2.1.20 | WP_071468759.1 | -
Maltose trehalose isomerase | Trehalose <-> Maltose | cytosol | 5.4.99.16 | - | -
Methylmalonyl-CoA mutase | Succinyl-CoA -> (S)-Methylmalonyl-CoA | cytosol | - | WP_071469051.1 | -
Methylmalonyl-CoA epimerase | (R)-Methylmalonyl-CoA <-> (S)-Methylmalonyl-CoA | cytosol | 5.1.99.1 | WP_071468672.1 | -
Methylmalonyl-CoA mutase | Succinyl-CoA -> (R)-Methylmalonyl-CoA | cytosol | 5.4.99.2 | WP_071469051.1 | -
D-mannonate hydrolyase | D-Mannonate -> 2-Dehydro-3-deoxy-D-gluconate + H2O | cytosol | 4.2.1.8 | - | -
3-oxoacid CoA-transferase (Succinyl-CoA: 3-methylbutanoate) | Succinyl-CoA + 3-Methylbutanoic acid <-> Succinate + Isovaleryl-CoA | cytosol | - | WP_071468070.1 | -
4-methyl-2-oxopentaoate dehydrogenase (ferredoxin) | 4-Methyl-2-oxopentanoate + CoA + Ferredoxin (oxidized form 4:2) <-> CO2 + H+ + Isovaleryl-CoA + Ferredoxin (reduced form 4:2) | cytosol | - | - | -
Pyruvate synthase | 2-Oxobutanoate + CoA + Ferredoxin (oxidized form 4:2) <-> CO2 + H+ + Propanoyl-CoA + Ferredoxin (reduced form 4:2) | cytosol | - | - | -
3-methyl-2-oxopentanoate dehydrogenase (ferredoxin) | (S)-3-Methyl-2-oxopentanoate + CoA + Ferredoxin (oxidized form 4:2) <-> CO2 + H+ + 2-Methylbutanoyl-CoA + Ferredoxin (reduced form 4:2) | cytosol | - | - | -
Phosphate acetyltransferase | Phosphate + Propanoyl-CoA -> CoA + Propanoyl phosphate | cytosol | 2.3.1.8 | - | -
Propionate kinase | ADP + Propanoyl phosphate <-> ATP + Propionate (n-C3:0) | cytosol | 2.7.2.15 | WP_071469505.1 | -
Acetate-CoA ligase (ADP-forming) | ATP + CoA + Propionate (n-C3:0) -> ADP + Phosphate + Propanoyl-CoA | cytosol | 6.2.1.13 | WP_071468621.1 | -
Phenylacetate-CoA ligase | ATP + CoA + Phenylacetic acid -> AMP + Phenylacetyl-CoA + Diphosphate | cytosol | 6.2.1.30 | WP_071469450.1 or WP_071469747.1 | -
Ring 1,2-phenylacetyl-CoA epoxidase (NADPH) | H+ + NADPH + O2 + Phenylacetyl-CoA -> H2O + NADP+ + Ring 1,2-epoxyphenylacetyl-CoA | cytosol | - | - | -
Ring 1,2-epoxyphenylacetyl-CoA isomerase (oxepin-CoA forming) | Ring 1,2-epoxyphenylacetyl-CoA <-> 2-oxepin-2(3H)-ylideneacetyl-CoA | cytosol | - | WP_071469452.1 | -
Oxepin-CoA hydrolase/ 3-oxo-5,6-dehydrosuberyl-CoA semialdehyde dehydrogenase (NADP+) | 2-oxepin-2(3H)-ylideneacetyl-CoA + 2 H2O + NADP+ -> 3-oxo-5,6-dehydrosuberyl-CoA + 2 H+ + NADPH | cytosol | - | WP_071468201.1 | -
3-oxo-5,6-dehydrosuberyl-CoA thiolase | 3-oxo-5,6-dehydrosuberyl-CoA + CoA -> 2,3-dehydroadipyl-CoA + Acetyl-CoA | cytosol | 2.3.1.223 | WP_071468199.1 and WP_071469452.1 | -
2,3-dehydroadipyl-CoA hydratase | 2,3-dehydroadipyl-CoA + H2O <-> (3S)-3-Hydroxyadipyl-CoA | cytosol | 4.2.1.17 | WP_071468069.1 or WP_071470380.1 | -
3-hydroxyadipyl-CoA dehydrogenase (NAD+) | (3S)-3-Hydroxyadipyl-CoA + NAD+ <-> H+ + NADH + 3-Oxoadipyl-CoA | cytosol | 1.1.1.35 | - | -
Phosphoglycolate phosphatase | 2-Phosphoglycolate + H2O -> Glycolate + Phosphate | cytosol | 3.1.3.18 | WP_071468970.1 or WP_071469308.1 or WP_084386142.1 | -
Glycolate oxidase | Glycolate + Ubiquinone-8 -> Glyoxylate + Ubiquinol-8 | cytosol | - | (WP_071469728.1 and WP_071469759.1) or (WP_071469728.1 and WP_071469729.1 and WP_071469759.1) | -
Glycolate oxidase | Glycolate + Menaquinone 8 -> Glyoxylate + Menaquinol 8 | cytosol | - | (WP_071469728.1 and WP_071469759.1) or (WP_071469728.1 and WP_071469729.1 and WP_071469759.1) | -
Glycolate oxidase | 2-Demethylmenaquinone 8 + Glycolate -> 2-Demethylmenaquinol 8 + Glyoxylate | cytosol | - | (WP_071469728.1 and WP_071469759.1) or (WP_071469728.1 and WP_071469729.1 and WP_071469759.1) | -
Phosphoglucomutase | D-Glucose 1-phosphate <-> D-Glucose 6-phosphate | cytosol | 5.4.2.5 | WP_071468970.1 or WP_071470982.1 | -
Phosphomannomutase | D-Mannose 1-phosphate <-> D-Mannose 6-phosphate | cytosol | 5.4.2.8 | WP_071468513.1 | -
Sucrose hydrolyzing enzyme | H2O + Sucrose -> D-Fructose + D-Glucose | cytosol | 3.2.1.48 | WP_071468759.1 or WP_084386167.1 | -
Trehalose-6-phosphate hydrolase | H2O + Alpha,alpha'-Trehalose 6-phosphate -> D-Glucose 6-phosphate + D-Glucose | cytosol | 3.2.1.93 | WP_071468759.1 | -
UDPglucose 4-epimerase | UDPglucose <-> UDPgalactose | cytosol | 5.1.3.2 | WP_071468125.1 or WP_071468522.1 or WP_071470603.1 | -
Uridine hydrolase | H2O + Uridine -> D-Ribose + Uracil | cytosol | 3.2.2.3 | WP_071468952.1 | -
Xylose isomerase | D-Xylose <-> D-Xylulose | cytosol | 5.3.1.5 | WP_071468401.1 | -
Xylulokinase | ATP + D-Xylulose -> ADP + H+ + D-Xylulose 5-phosphate | cytosol | 2.7.1.17 | WP_071468400.1 | -
Gamma-glutamyl-gamma aminobutyric acid dehydrogenase | Gamma-glutamyl-gamma-butyraldehyde + H2O + NADP+ <-> Gamma-glutamyl-gamma aminobutyric acid + 2 H+ + NADPH | cytosol | 1.2.1.- | - | -
Gamma-glutamyl-gamma-aminobutyric acid hydrolase | Gamma-glutamyl-gamma aminobutyric acid + H2O -> 4-Aminobutanoate + L-Glutamate | cytosol | 3.5.1.94 | WP_071470757.1 | -
Gamma glutamyl putrescine synthase | ATP + L-Glutamate + Putrescine -> ADP + Gamma-glutamyl-putrescine + H+ + Phosphate | cytosol | 6.3.1.11 | WP_071470559.1 or WP_071470561.1 | -
Gamma glutamyl putrescine oxidase | Gamma-glutamyl-putrescine + H2O + O2 -> Gamma-glutamyl-gamma-butyraldehyde + Hydrogen peroxide + Ammonium | cytosol | - | WP_071470558.1 | -

Subsystem: Alternate Carbon Metabolism